AGORA2 Enterococcus avium ATCC 14025: Reactions with no subsystem
Organism: Enterococcus avium ATCC 14025
15 reactions and 26 genes.

1. ATP synthase (four protons for one ATP) (ATPS4), EC 3.6.3.14
   ADP [cytosol] + 4 H+ [extracellular space] + phosphate [cytosol] -> ATP [cytosol] + H2O [cytosol] + 3 H+ [cytosol]
   Genes: (1140002.3.peg.3446 and 1140002.3.peg.3447 and 1140002.3.peg.3448 and 1140002.3.peg.3449 and 1140002.3.peg.3450 and 1140002.3.peg.3451 and 1140002.3.peg.3452 and 1140002.3.peg.3453) or (1140002.3.peg.4267 and 1140002.3.peg.4268 and 1140002.3.peg.4269 and 1140002.3.peg.4270 and 1140002.3.peg.4271 and 1140002.3.peg.4272 and 1140002.3.peg.4273 and 1140002.3.peg.4274)

2. cytochrome oxidase bd (ubiquinol-8: 2 protons) (CYTBD), EC 1.10.3.14
   2 H+ [cytosol] + 0.5 O2 [cytosol] + Ubiquinol-8 [cytosol] -> H2O [cytosol] + 2 H+ [extracellular space] + Ubiquinone-8 [cytosol]
   Genes: 1140002.4.1415_19.peg or 1140002.4.1416_17.peg

3. Fe2 NAD oxidoreductase (FE2DH)
   2 Fe2+ + H+ + NAD+ <-> 2 Fe3+ + NADH  (cytosol)
   Genes: g.29873.CDS.392 or g.29873.CDS.4370

4. biomass117
   0.0079397 10-Formyltetrahydrofolate + 0.0079397 2-Demethylmenaquinone 8 + 0.0079397 5-Methyltetrahydrofolate + 0.0079397 acyl carrier protein + 0.0018061 Peptidoglycan polymer (n subunits) + 0.0079397 Adenosylcobalamin + 0.0018061 Anteisoheptadecanoyllipoteichoic acid (n=24), linked, unsubstituted + 0.0018061 Anteisoheptadecanoyllipoteichoic acid (n=24), linked, N-acetyl-D-glucosamine + 0.0018061 Anteisoheptadecanoyllipoteichoic acid (n=24), linked, D-alanine substituted + 0.0018061 Anteisoheptadecanoyllipoteichoic acid (n=24), linked, glucose substituted + 0.26756 L-alanine + 0.0079397 S-Adenosyl-L-methionine + 0.1934 L-arginine + 0.14833 L-asparagine + 0.14833 L-aspartate + 41.2914 ATP + 0.0079397 calcium(2+) + 0.0079397 Chloride + 0.0085871 cardiolipin (tetraoctadecanoyl, n-C18:0) + 0.0085871 cardiolipin (14-methyl-hexadecanoyl, anteiso-C17) + 0.0085871 cardiolipin (15-methyl-hexadecanoyl, iso-C17) + 0.0079397 CoA + 0.0079397 Co2+ + 0.026124 CTP + 0.0079397 Cu2+ + 0.056954 L-cysteine + 0.016403 dATP + 0.010473 dCTP + 0.010473 dGTP + DNA replication + 0.016403 dTTP + 0.0079397 FAD + 0.0079397 Fe2+ + 0.0079397 Fe3+ + 0.26101 L-glutamine + 0.26101 L-glutamate + 0.40933 Glycine + 0.0018061 glycerol teichoic acid (n=45), linked, unsubstituted + 0.0018061 glycerol teichoic acid (n=45), linked, D-ala substituted + 0.0018061 glycerol teichoic acid (n=45), linked, glucose substituted + 0.0079397 Reduced glutathione + 0.042403 GTP + 41.257 H+ + 0.081948 L-histidine + 0.0018061 Isoheptadecanoyllipoteichoic acid (n=24), linked, unsubstituted + 0.0018061 Isoheptadecanoyllipoteichoic acid (n=24), linked, N-acetyl-D-glucosamine + 0.0018061 Isoheptadecanoyllipoteichoic acid (n=24), linked, D-alanine substituted + 0.0018061 Isoheptadecanoyllipoteichoic acid (n=24), linked, glucose substituted + 0.27043 L-isoleucine + 0.0079397 potassium + 0.34746 L-leucine + 0.3237 L-lysine + 0.1135 L-methionine + 0.0079397 magnesium + 0.0079397 Mn2+ + 0.0079397 Menaquinone 8 + 0.0079397 NAD+ + 0.0079397 NADP+ + 0.0085871 phosphatidylethanolamine (dioctadecanoyl, n-C18:0) + 0.0085871 Phosphatidylethanolamine (14-methyl-hexadecanoyl, anteiso-C17) + 0.0085871 Phosphatidylethanolamine (15-methyl-hexadecanoyl, iso-C17) + 0.0085871 Phosphatidylglycerol (dioctadecanoyl, n-C18:0) + 0.0085871 Phosphatidylglycerol (14-methyl-hexadecanoyl, anteiso-C17) + 0.0085871 Phosphatidylglycerol (15-methyl-hexadecanoyl, iso-C17) + 0.17619 L-phenylalanine + 0.0079397 Protoheme + 0.16103 L-proline + Protein biosynthesis + 0.0079397 Putrescine + 0.0079397 Pyridoxal 5-phosphate + 0.0079397 Ubiquinone-8 + 0.0079397 Riboflavin + RNA transcription + 0.21675 L-serine + 0.0079397 Siroheme + 0.0079397 sulfate + 0.0079397 Spermidine + 0.0018061 Stearoyllipoteichoic acid (n=24), linked, unsubstituted + 0.0018061 Stearoyllipoteichoic acid (n=24), linked, N-acetyl-D-glucosamine + 0.0018061 Stearoyllipoteichoic acid (n=24), linked, D-alanine substituted + 0.0018061 Stearoyllipoteichoic acid (n=24), linked, glucose substituted + 0.0018061 minor teichoic acid (acetylgalactosamine glucose phosphate, n=30) + 0.0079397 5,6,7,8-Tetrahydrofolate + 0.0079397 Thiamine diphosphate + 0.18684 L-threonine + 0.054496 L-tryptophan + 0.11104 L-tyrosine + 0.0018061 Undecaprenyl diphosphate + 0.028225 UTP + 0.30772 L-valine + 0.0079397 Zinc -> 0.0072242 Peptidoglycan polymer (n-1 subunits) + 41.257 ADP + 0.0079397 apoprotein + Produced biomass + 0.0079397 Cobinamide + 0.0079397 5,6-Dimethylbenzimidazole + 45.354 H2O + 41.2491 phosphate + 0.1849 Diphosphate  (cytosol)

5. flavin reductase (NAD) (FLVRx), EC 1.5.1.36, 1.5.1.41
   H+ + NADH + Riboflavin -> NAD+ + Reduced riboflavin  (cytosol)
   Genes: g.29873.CDS.2083

6. hydrogenase (ubiquinone-8: 2 protons) (HYD1), EC 1.12.99.6
   Hydrogen [cytosol] + 2 H+ [cytosol] + Ubiquinone-8 [cytosol] -> 2 H+ [extracellular space] + Ubiquinol-8 [cytosol]
   Genes: unknown genes and g.29873.CDS.1420 and unknown genes

7. NADH dehydrogenase (ubiquinone-8 ) (NADH5), EC 1.6.5.3
   H+ + NADH + Ubiquinone-8 -> NAD+ + Ubiquinol-8  (cytosol)
   Genes: g.29873.CDS.3526

8. NADH dehydrogenase (ubiquinone-8 & 3.5 protons) (NADH6), EC 1.6.5.3
   4.5 H+ [cytosol] + NADH [cytosol] + Ubiquinone-8 [cytosol] -> 3.5 H+ [extracellular space] + NAD+ [cytosol] + Ubiquinol-8 [cytosol]
   Genes: g.29873.CDS.4357

9. NADH dehydrogenase (demethylmenaquinone-8 & 2.8 protons) (NADH8), EC 1.6.5.3
   2-Demethylmenaquinone 8 [cytosol] + 3.8 H+ [cytosol] + NADH [cytosol] -> 2-Demethylmenaquinol 8 [cytosol] + 2.8 H+ [extracellular space] + NAD+ [cytosol]
   Genes: g.29873.CDS.4357

10. NADH dehydrogenase (demethylmenaquinone-8 & 0 protons) (NADH9), EC 1.6.5.3
   2-Demethylmenaquinone 8 + H+ + NADH -> 2-Demethylmenaquinol 8 + NAD+  (cytosol)
   Genes: g.29873.CDS.3526

11. nitrite Reductase (NADH) (NTRIR2x), EC 1.7.1.15
   5 H+ + 3 NADH + Nitrite -> 2 H2O + 3 NAD+ + Ammonium  (cytosol)
   Genes: 1140002.4.3088_52.peg or 1140002.4.3089_49.peg

12. Nitrite reductase (NADP) (NTRIR2y), EC 1.7.1.4
   5 H+ + 3 NADPH + Nitrite -> 2 H2O + 3 NADP+ + Ammonium  (cytosol)
   Genes: 1140002.4.3088_52.peg or 1140002.4.3089_49.peg

13. cytochrome oxidase bd (menaquinol-8: 2 protons) (CYTBD2), EC 1.10.3.12
   2 H+ [cytosol] + Menaquinol 8 [cytosol] + 0.5 O2 [cytosol] -> H2O [cytosol] + 2 H+ [extracellular space] + Menaquinone 8 [cytosol]
   Genes: 1140002.4.1415_19.peg or 1140002.4.1416_17.peg

14. NADH dehydrogenase (menaquinone-8 & 0 protons) (NADH10), EC 1.6.5.3
   H+ + Menaquinone 8 + NADH -> Menaquinol 8 + NAD+  (cytosol)
   Genes: g.29873.CDS.3526

15. NADH dehydrogenase (menaquinone-8 & 2 protons) (NADH7), EC 1.6.5.3
   3 H+ [cytosol] + Menaquinone 8 [cytosol] + NADH [cytosol] -> 2 H+ [extracellular space] + Menaquinol 8 [cytosol] + NAD+ [cytosol]
   Genes: g.29873.CDS.4357